L-valine degradation in Balearica regulorum gibbericeps

Class: Amino-acid degradation. Proteins placed by automatic annotation (unreviewed entries).

Member: 3-hydroxyisobutyryl-CoA hydrolase (EC 3.1.2.4). Genes: N312_04608 (A0A087V482)
  3-hydroxy-2-methylpropanoyl-CoA + H2O = 3-hydroxy-2-methylpropanoate + CoA + H(+) [RHEA:20888]
